Riboflavin biosynthesis in Calidithermus terrae

Class: Cofactor biosynthesis. Proteins placed by automatic annotation (unreviewed entries).

Sub-pathway: 2-hydroxy-3-oxobutyl phosphate from D-ribulose 5-phosphate
Step 1 of 1: 3,4-dihydroxy-2-butanone-4-phosphate synthase (EC 4.1.99.12); GTP cyclohydrolase II (EC 3.5.4.25). Genes: ribBA (Mterra_03940, A0A399DWR1)
  D-ribulose 5-phosphate = (2S)-2-hydroxy-3-oxobutyl phosphate + formate + H(+) [RHEA:18457]
  GTP + 4 H2O = 2,5-diamino-6-hydroxy-4-(5-phosphoribosylamino)-pyrimidine + formate + 2 phosphate + 3 H(+) [RHEA:23704]

Sub-pathway: riboflavin from 2-hydroxy-3-oxobutyl phosphate and 5-amino-6-(D-ribitylamino)uracil
Step 1 of 2: 6,7-dimethyl-8-ribityllumazine synthase (EC 2.5.1.78). Genes: ribE_1 (Mterra_03364, A0A399E9V4)
  (2S)-2-hydroxy-3-oxobutyl phosphate + 5-amino-6-(D-ribitylamino)uracil = 6,7-dimethyl-8-(1-D-ribityl)lumazine + phosphate + 2 H2O + H(+) [RHEA:26152]
